Ubiquinone biosynthesis in Urocynchramus pylzowi

Class: Cofactor biosynthesis. Proteins placed by automatic annotation (unreviewed entries).

Member: 4-hydroxybenzoate polyprenyltransferase (EC 2.5.1.39). Genes: Ubiad1 (UROPYL_R01384, A0A7K5SX41)
  all-trans-decaprenyl diphosphate + 4-hydroxybenzoate = 4-hydroxy-3-(all-trans-decaprenyl)benzoate + diphosphate [RHEA:44564]
  menadiol + (2E,6E,10E)-geranylgeranyl diphosphate = menaquinol-4 + diphosphate [RHEA:74083]
Other members. Genes: Coq9 (UROPYL_R00048, A0A7K5SPU4), Coq8a (UROPYL_R06251, A0A7K5T1K9)
